Tyrosine metabolism in Streptomyces atroolivaceus NRRL ISP 5137
Subsystem of EMBL GEMs Streptomyces atroolivaceus NRRL ISP 5137, a genome-scale metabolic model of Streptomyces atroolivaceus NRRL ISP 5137. It holds 7 reactions and 8 genes.
The model file names no subsystems; reactions are grouped by the subsystem or pathway that their identifiers have in BiGG, VMH, KEGG or MetaCyc, so a group may be only a fragment of its pathway.

1. 4 Hydroxyphenylpyruvateoxygen oxidoreductase, EC 1.13.11.27
   3-(4-Hydroxyphenyl)pyruvate + O2 → CO2 + Homogentisate  (cytosol)
   Genes: hppD

2. Homogentisateoxygen 1 2 oxidoreductase  decyclizing, EC 1.13.11.5
   O2 + Homogentisate → H+ + 4 Maleylacetoacetate  (cytosol)
   Genes: hmgA

3. Maleylacetoacetate isomerase, EC 5.2.1.2
   4 Maleylacetoacetate → 4 Fumarylacetoacetate  (cytosol)

4. Fumarylacetoacetase, EC 3.7.1.2
   H2O + 4 Fumarylacetoacetate → Acetoacetate + Fumarate + H+  (cytosol)
   Genes: fahA or ACWM3M_RS34300

5. 5 carboxymethyl 2 hydroxymuconate delta isomerase, EC 5.3.3.10
   5-Carboxymethyl-2-hydroxymuconate → 5-Carboxy-2-oxohept-3-enedioate  (cytosol)

6. 2-hydroxyhepta-2,4-diene-1,7-dioate isomerase
   2-Hydroxyhepta-2-4-dienedioate ⇌ 2-Oxohept-3-ene-1,7-dioate  (cytosol)
   Genes: ACWM3M_RS21880 or ACWM3M_RS34265 or ACWM3M_RS30635

7. 2-oxo-hept-3-ene-1,7-dioate hydratase, EC 4.2.1.-
   H2O + 2-Oxohept-3-ene-1,7-dioate → 2,4-Dihydroxyhept-2-enedioate  (cytosol)
   Genes: ACWM3M_RS26075

Genes: hppD, fahA, ACWM3M_RS34300, hmgA, ACWM3M_RS21880, ACWM3M_RS34265, ACWM3M_RS30635, ACWM3M_RS26075